Starch and sucrose metabolism in Amycolatopsis japonica MG417 CF17
Subsystem of EMBL GEMs Amycolatopsis japonica MG417 CF17, a genome-scale metabolic model of Amycolatopsis japonica MG417 CF17. It holds 3 reactions and 3 genes.
The model file names no subsystems; reactions are grouped by the subsystem or pathway that their identifiers have in BiGG, VMH, KEGG or MetaCyc, so a group may be only a fragment of its pathway.

1. Beta-glucosidase (BGLA), EC 3.2.1.74
   H2O + Cellobiose -> 2 D-Glucose  (cytosol)
   Genes: AJAP_RS34425

2. Alpha glucosidase (MALT), EC 3.2.1.20
   H2O + Maltose -> 2 D-Glucose  (cytosol)
   Genes: AJAP_RS29540

3. Maltose phosphorylase (MPL), EC 2.4.1.8
   Maltose + Phosphate -> D-Glucose + Beta D Glucose 1 phosphate  (cytosol)
   Genes: WP_038510489.1

Genes: AJAP_RS34425, AJAP_RS29540, WP_038510489.1